Trehalose biosynthesis in Oceanicola granulosus HTCC2516

Class: Glycan biosynthesis. Proteins placed by automatic annotation (unreviewed entries).

Member: trehalose-phosphatase (EC 3.1.3.12). Genes: OG2516_05348 (Q2CIT2)
  alpha,alpha-trehalose 6-phosphate + H2O = alpha,alpha-trehalose + phosphate [RHEA:23420]
Other members. Genes: OG2516_05503 (Q2CIQ1)
